Lipoic acid metabolism in Candidatus Gastranaerophilales bacterium x14 (metagenomic species pangenome msp_0130)
Subsystem of Gut microbiome atlas model msp_0130, a genome-scale metabolic model of Candidatus Gastranaerophilales bacterium x14 (metagenomic species pangenome msp_0130). It holds 3 reactions.
The model file names no subsystems; reactions are grouped by the subsystem or pathway that their identifiers have in BiGG, VMH, KEGG or MetaCyc, so a group may be only a fragment of its pathway.

- ATP + H+ + Lipoate <=> PPi + Lipoyl-AMP in the cytosol. ATP:lipoate adenylyltransferase (EC 2.7.7.63), no gene assigned.
- Lipoyl-AMP + Apoprotein => AMP + H+ + Protein N6-(lipoyl)lysine in the cytosol. rxn07585 (EC 2.7.7.63), no gene assigned.
- 2 S-Adenosyl-L-methionine + 2 S + Protein N6-(octanoyl)lysine => 2 L-Methionine + 2 5'-Deoxyadenosine + Protein N6-(lipoyl)lysine in the cytosol. protein N6-(octanoyl)lysine:sulfur sulfurtransferase (EC 2.8.1.8), no gene assigned.